Path2Models BMID000000140574: Xylene degradation
Organism: Acidovorax sp. (strain JS42)
15 reactions and 20 genes.
The model assigns no subsystems; reactions are grouped by the KEGG pathway of their KEGG reaction, so a group may be only a fragment of its pathway. Arrows are two-way because the pipeline did not curate directions.

- H2O + 2-Hydroxy-2,4-pentadienoate <-> 4-hydroxy-2-oxopentanoate in the intracellular. R02601 (EC 4.2.1.-, 4.2.1.80), encoded by Ajs_0222 or MetaCyc_GHWE_222_MONOMER.
- pyruvate + acetaldehyde <-> 4-hydroxy-2-oxopentanoate in the intracellular. 4-hydroxy-2-oxopentanoate pyruvate-lyase (acetaldehyde-forming) (EC 4.1.3.39), encoded by Ajs_0224 or MetaCyc_GHWE_224_MONOMER.
- H2O + m-tolualdehyde + NADP(+) <-> H(+) + H(+) + m-toluate + NADPH in the intracellular. R05664 (EC 1.2.1.28, 1.2.1.7), encoded by Ajs_2827.
- H2O + NADP(+) + o-tolualdehyde <-> H(+) + H(+) + NADPH + o-toluate in the intracellular. R05663 (EC 1.2.1.28, 1.2.1.7), encoded by Ajs_2827.
- H2O + p-tolualdehyde + NADP(+) <-> H(+) + H(+) + p-toluate + NADPH in the intracellular. p-Methylbenzaldehyde:NADP+ oxidoreductase (EC 1.2.1.28, 1.2.1.7), encoded by Ajs_2827.
- H(+) + 2-Hydroxy-6-keto-2,4-heptadienoate <-> 3-methylcatechol + dioxygen in the intracellular. 3-Methylcatechol:oxygen 2,3-oxidoreductase(decyclizing) (EC 1.13.11.-, 1.13.11.2), encoded by Ajs_0214 or Ajs_0218 or MetaCyc_GHWE_214_MONOMER or MetaCyc_GHWE_218_MONOMER.
- H(+) + NADH(2-) + dioxygen + p-cumate <-> cis-5,6-dihydroxy-4-isopropylcyclohexa-1,3-dienecarboxylate + NAD(+) in the intracellular. R05247 (EC 1.13.11.-, 1.14.12.-), encoded by Ajs_0213.
- H(+) + NADH(2-) + acetyl-CoA(4-) <-> CoA + acetaldehyde + NAD(+) in the intracellular. acetaldehyde:NAD+ oxidoreductase (CoA-acetylating) (EC 1.2.1.10), encoded by Ajs_0223 or MetaCyc_GHWE_1134_MONOMER or MetaCyc_GHWE_2869_MONOMER or MetaCyc_GHWE_3238_MONOMER or MetaCyc_GHWE_223_MONOMER.
- H2O + 2-Hydroxy-5-methyl-cis,cis-muconic semialdehyde + NAD(+) <-> H(+) + H(+) + NADH(2-) + 2-Hydroxy-5-methyl-cis,cis-muconate in the intracellular. 2-hydroxy-5-methyl-cis,cis-muconic semialdehyde:NAD+ 6-oxidoreductase (EC 1.2.1.32), encoded by Ajs_0220.
- 2-Hydroxy-5-methyl-cis,cis-muconate <-> 5-methyl-2-oxo-3-hexene-1,6-dioate in the intracellular. 2-Hydroxy-5-methyl-cis,cis-muconate 2-Oxo-5-methyl-cis-muconate isomerase (EC 5.3.2.-), encoded by Ajs_0227 or Ajs_0336.
- H(+) + 5-methyl-2-oxo-3-hexene-1,6-dioate <-> CO(2) + 2-Hydroxy-cis-hex-2,4-dienoate in the intracellular. 2-Oxo-5-methyl-cis-muconate carboxy-lyase (EC 4.1.1.77), encoded by Ajs_0225.
- H2O + 2-Hydroxy-5-methyl-cis,cis-muconic semialdehyde <-> H(+) + 2-Hydroxy-cis-hex-2,4-dienoate + formate in the intracellular. 2-Hydroxy-5-methyl-cis,cis-muconic semialdehyde formylhydrolase (EC 3.7.1.9), encoded by Ajs_0221.
- 2-Hydroxy-cis-hex-2,4-dienoate + H2O <-> 4-hydroxy-2-oxohexanoate in the intracellular. R05297 (EC 4.2.1.132, 4.2.1.80), encoded by Ajs_0222 or MetaCyc_GHWE_222_MONOMER.
- pyruvate + propanal <-> 4-hydroxy-2-oxohexanoate in the intracellular. R05298 (EC 4.1.3.-, 4.1.3.39), encoded by Ajs_0224 or MetaCyc_GHWE_224_MONOMER.
- H(+) + 2-Hydroxy-5-methyl-cis,cis-muconic semialdehyde <-> dioxygen + 4-methylcatechol in the intracellular. 4-Methylcatechol:oxygen 2,3-oxidoreductase(decyclizing) (EC 1.13.11.2), encoded by Ajs_0214 or Ajs_0218 or MetaCyc_GHWE_214_MONOMER or MetaCyc_GHWE_218_MONOMER.

Genes: Ajs_0224, MetaCyc_GHWE_224_MONOMER, Ajs_0222, MetaCyc_GHWE_222_MONOMER, Ajs_0223, MetaCyc_GHWE_1134_MONOMER, MetaCyc_GHWE_2869_MONOMER, MetaCyc_GHWE_3238_MONOMER, MetaCyc_GHWE_223_MONOMER, Ajs_2827, Ajs_0213, Ajs_0214, Ajs_0218, MetaCyc_GHWE_214_MONOMER, MetaCyc_GHWE_218_MONOMER, Ajs_0221, Ajs_0220, Ajs_0227, Ajs_0336, Ajs_0225